Phenylpropanoid biosynthesis, initial reactions

Organism: Sorghum bicolor
Source: Plant Reactome R-SBI-1119582; GO: coumarin biosynthetic process (GO:0009805)

Inferred computationally, by protein orthology, from the curated rice pathway; names of forms and residue numbers follow that pathway's proteins.

Part of: Secondary metabolism

Steps in order:

Reaction 1: Phenylalanine ammonia-lyase
Inputs: L-Phe
Outputs: NH3 + trans-cinnamate
Compartment: cytosol
Catalyst: phenylalanine ammonia-lyase, phenylalanine ammonia-lyase activity (EC 4.3.1.24)
Where:
  L-Phe = L-phenylalanine zwitterion
  trans-cinnamate = trans-cinnamic acid
  phenylalanine ammonia-lyase = any of LOC8054282, Homologues of phenylalanine ammonia-lyase (LOC_OS02G41680.1), LOC8054283, LOC8074774, LOC8066166, LOC8062467
  Homologues of phenylalanine ammonia-lyase (LOC_OS02G41680.1) = any of LOC8066169, LOC8066170, LOC8066167
Follows, from another pathway: aromatic amino acid transferase (in Phenylalanine biosynthesis I)
Next: step 2

Reaction 2: Trans-cinnamate 4-monooxygenase
Inputs: trans-cinnamate + O2 + NADPH + H+
Outputs: H2O + NADP+ + 4-coumarate
Compartment: cytosol
Catalyst: CYP73A33, trans-cinnamate 4-monooxygenase activity (EC 1.14.14.91)
Where:
  4-coumarate = trans-4-coumaric acid

Genes (9): CYP73A33, LOC8054282, LOC8054283, LOC8062467, LOC8066166, LOC8066167, LOC8066169, LOC8066170, LOC8074774